Organism: Corynebacterium incognitum. Proteins placed by automatic annotation (unreviewed entries).

Sub-pathway: N-formimidoyl-L-glutamate from L-histidine
Step 1 of 3: histidine ammonia-lyase (EC 4.3.1.3). Genes: hutH (H0194_09950, A0A7G7CP29)
  L-histidine = trans-urocanate + NH4(+) [RHEA:21232]
Step 2 of 3: urocanate hydratase (EC 4.2.1.49). Genes: hutU (H0194_09975, A0A7G7CP33)
  4-imidazolone-5-propanoate = trans-urocanate + H2O [RHEA:13101]
Step 3 of 3: imidazolonepropionase (EC 3.5.2.7). Genes: H0194_09980 (A0A7G7CP34)
  4-imidazolone-5-propanoate + H2O = N-formimidoyl-L-glutamate [RHEA:23660]

Sub-pathway: L-glutamate from N-formimidoyl-L-glutamate (hydrolase route)
Step 1 of 1: formimidoylglutamase (EC 3.5.3.8). Genes: hutG (H0194_09935, A0A7G7CP26)
  N-formimidoyl-L-glutamate + H2O = formamide + L-glutamate [RHEA:22492]

Pathway: L-histidine degradation into L-glutamate (amino-acid degradation) in Corynebacterium incognitum.
